L-homocysteine biosynthesis in Notechis scutatus

Class: Amino-acid biosynthesis. Proteins placed by automatic annotation (unreviewed entries).

Sub-pathway: L-homocysteine from S-adenosyl-L-homocysteine
Step 1 of 1: adenosylhomocysteinase (EC 3.13.2.1). Genes: LOC113418945 (A0A6J1UU44), LOC113418821 (A0A6J1UZ61), AHCY (A0A6J1V2H0)
  S-adenosyl-L-homocysteine + H2O = L-homocysteine + adenosine [RHEA:21708]
